Organism: Leeuwenhoekiella blandensis MED217. Proteins placed by automatic annotation (unreviewed entries).

Sub-pathway: N(2)-acetyl-L-ornithine from L-glutamate
Step 2 of 4: acetylglutamate kinase (EC 2.7.2.8). Genes: argB (MED217_11004, A3XM50)
  N-acetyl-L-glutamate + ATP = N-acetyl-L-glutamyl 5-phosphate + ADP [RHEA:14629]
Step 3 of 4: N-acetyl-gamma-glutamyl-phosphate reductase (EC 1.2.1.38). Genes: argC (MED217_11024, A3XM41)
  N-acetyl-L-glutamate 5-semialdehyde + phosphate + NADP(+) = N-acetyl-L-glutamyl 5-phosphate + NADPH + H(+) [RHEA:21588]

Sub-pathway: carbamoyl phosphate from bicarbonate
Step 1 of 1: carbamoyl-phosphate synthase (glutamine-hydrolyzing) (EC 6.3.5.5). Genes: carA (MED217_04107, A3XJT8)
  hydrogencarbonate + L-glutamine + 2 ATP + H2O = carbamoyl phosphate + L-glutamate + 2 ADP + phosphate + 2 H(+) [RHEA:18633]
  L-glutamine + H2O = L-glutamate + NH4(+) [RHEA:15889]

Sub-pathway: L-arginine from L-ornithine and carbamoyl phosphate
Step 3 of 3: argininosuccinate lyase (EC 4.3.2.1). Genes: MED217_10994 (A3XM48)
  2-(N(omega)-L-arginino)succinate = fumarate + L-arginine [RHEA:24020]

Not placed at a step:
Member: N-succinylornithine carbamoyltransferase (EC 2.1.3.11). Genes: argF' (MED217_11009, A3XM38)
  N(2)-succinyl-L-ornithine + carbamoyl phosphate = N(2)-succinyl-L-citrulline + phosphate + H(+) [RHEA:25884]
Other members. Genes: MED217_11029 (A3XM42)

Pathway: L-arginine biosynthesis (amino-acid biosynthesis) in Leeuwenhoekiella blandensis MED217.
